# Terpenoid backbone biosynthesis - Micromys minutus (European harvest mouse)
KEGG pathway mmiu00900
Organism: Micromys minutus (European harvest mouse)
Projected from a reference pathway through KEGG orthologs, so not all of it need apply to this organism.
Only part of this genome's gene assignments is listed here.
Class: Metabolism > Metabolism of terpenoids and polyketides

Terpenoids, also known as isoprenoids, are a large class of natural products consisting of isoprene (C5) units. There are two biosynthetic pathways, the mevalonate pathway and the non-mevalonate pathway or the MEP/DOXP pathway, for the terpenoid building blocks: isopentenyl diphosphate (IPP) and dimethylallyl diphosphate (DMAPP). The action of prenyltransferases then generates higher-order building blocks: geranyl diphosphate (GPP), farsenyl diphosphate (FPP), and geranylgeranyl diphosphate (GGPP), which are the precursors of monoterpenoids (C10), sesquiterpenoids (C15), and diterpenoids (C20), respectively. Condensation of these building blocks gives rise to the precursors of sterols (C30) and carotenoids (C40). The MEP/DOXP pathway is absent in higher animals and fungi, but in green plants the MEP/DOXP and mevalonate pathways co-exist in separate cellular compartments. The MEP/DOXP pathway, operating in the plastids, is responsible for the formation of essential oil monoterpenes and linalyl acetate, some sesquiterpenes, diterpenes, and carotenoids and phytol. The mevalonate pathway, operating in the cytosol, gives rise to triterpenes, sterols, and most sesquiterpenes.

## C10-C20 isoprenoid biosynthesis, non-plant eukaryotes (module M00367, complete in this genome)
1) Dimethylallyl diphosphate + Isopentenyl diphosphate => Geranyl diphosphate. Dimethylallyl diphosphate + Isopentenyl diphosphate <=> Diphosphate + Geranyl diphosphate (R01658, EC 2.5.1.1). Catalysed by geranylgeranyl diphosphate synthase, type III: GGPS1 (308421516).
2) Geranyl diphosphate + Isopentenyl diphosphate => trans,trans-Farnesyl diphosphate. Geranyl diphosphate + Isopentenyl diphosphate <=> Diphosphate + trans,trans-Farnesyl diphosphate (R02003, EC 2.5.1.10). Catalysed by geranylgeranyl diphosphate synthase, type III: GGPS1.
3) trans,trans-Farnesyl diphosphate + Isopentenyl diphosphate => Geranylgeranyl diphosphate. trans,trans-Farnesyl diphosphate + Isopentenyl diphosphate <=> Diphosphate + Geranylgeranyl diphosphate (R02061, EC 2.5.1.29). Catalysed by geranylgeranyl diphosphate synthase, type III: GGPS1.

## Further reactions
(R)-Mevalonate => (R)-5-Phosphomevalonate. ATP + (R)-Mevalonate <=> ADP + (R)-5-Phosphomevalonate (R02245, EC 2.7.1.36). Catalysed by mevalonate kinase: MVK (308438890).

## Modules complete in this genome
C10-C20 isoprenoid biosynthesis, non-plant eukaryotes (M00367)
